Thiamine diphosphate biosynthesis in Marinobacter panjinensis

Class: Cofactor biosynthesis. Proteins placed by automatic annotation (unreviewed entries).

Sub-pathway: thiamine phosphate from 4-amino-2-methyl-5-diphosphomethylpyrimidine and 4-methyl-5-(2-phosphoethyl)-thiazole
Step 1 of 1: thiamine phosphate synthase (EC 2.5.1.3). Genes: thiE (FDP08_16245, A0A4U6R6Q9)
  4-methyl-5-(2-phosphooxyethyl)-thiazole + 4-amino-2-methyl-5-(diphosphooxymethyl)pyrimidine + H(+) = thiamine phosphate + diphosphate [RHEA:22328]
  2-[(2R,5Z)-2-carboxy-4-methylthiazol-5(2H)-ylidene]ethyl phosphate + 4-amino-2-methyl-5-(diphosphooxymethyl)pyrimidine + 2 H(+) = thiamine phosphate + CO2 + diphosphate [RHEA:47844]
  2-(2-carboxy-4-methylthiazol-5-yl)ethyl phosphate + 4-amino-2-methyl-5-(diphosphooxymethyl)pyrimidine + 2 H(+) = thiamine phosphate + CO2 + diphosphate [RHEA:47848]

Sub-pathway: thiamine diphosphate from thiamine phosphate
Step 1 of 1: thiamine-phosphate kinase (EC 2.7.4.16). Genes: thiL (FDP08_19460, A0A4U6QQW3)
  thiamine phosphate + ATP = thiamine diphosphate + ADP [RHEA:15913]

Not placed at a step:
Member: tRNA uracil 4-sulfurtransferase (EC 2.8.1.4). Genes: thiI (FDP08_11310, A0A4V6CUK0)
  [ThiI sulfur-carrier protein]-S-sulfanyl-L-cysteine + a uridine in tRNA + 2 reduced [2Fe-2S]-[ferredoxin] + ATP + H(+) = [ThiI sulfur-carrier protein]-L-cysteine + a 4-thiouridine in tRNA + 2 oxidized [2Fe-2S]-[ferredoxin] + AMP + diphosphate [RHEA:24176]
  [ThiS sulfur-carrier protein]-C-terminal Gly-Gly-AMP + S-sulfanyl-L-cysteinyl-[cysteine desulfurase] + AH2 = [ThiS sulfur-carrier protein]-C-terminal-Gly-aminoethanethioate + L-cysteinyl-[cysteine desulfurase] + A + AMP + 2 H(+) [RHEA:43340]
Member: phosphomethylpyrimidine synthase (EC 4.1.99.17). Genes: thiC (FDP08_19685, A0A4U6QT91)
  5-amino-1-(5-phospho-beta-D-ribosyl)imidazole + S-adenosyl-L-methionine = 4-amino-2-methyl-5-(phosphooxymethyl)pyrimidine + CO + 5'-deoxyadenosine + formate + L-methionine + 3 H(+) [RHEA:24840]
Member: thiazole synthase (EC 2.8.1.10). Genes: thiG (FDP08_10580, A0A4U6R4I8)
  [ThiS sulfur-carrier protein]-C-terminal-Gly-aminoethanethioate + 2-iminoacetate + 1-deoxy-D-xylulose 5-phosphate = [ThiS sulfur-carrier protein]-C-terminal Gly-Gly + 2-[(2R,5Z)-2-carboxy-4-methylthiazol-5(2H)-ylidene]ethyl phosphate + 2 H2O + H(+) [RHEA:26297]
Member: aminopyrimidine aminohydrolase (EC 3.5.99.2). Genes: tenA (FDP08_07420, A0A4U6R340)
  4-amino-5-aminomethyl-2-methylpyrimidine + H2O = 4-amino-5-hydroxymethyl-2-methylpyrimidine + NH4(+) [RHEA:31799]
  thiamine + H2O = 5-(2-hydroxyethyl)-4-methylthiazole + 4-amino-5-hydroxymethyl-2-methylpyrimidine + H(+) [RHEA:17509]
Other members. Genes: FDP08_16250 (A0A4U6R8X1)
